One subsystem of EMBL GEMs Mycobacterium parmense DSM 44553, a genome-scale metabolic model of Mycobacterium parmense DSM 44553: 7 reactions and 1 gene.
The model file names no subsystems; reactions are grouped by the subsystem or pathway that their identifiers have in BiGG, VMH, KEGG or MetaCyc, so a group may be only a fragment of its pathway.

1. FMN dependent monooxygenase  ethanesulfonate
   O2 + Ethanesulfonate + Flavin mononucleotide reduced → Acetaldehyde + FMN + H+ + H2O + Sulfite  (cytosol)
   Genes: WP_085271817.1

2. FmnRD dependent monooxygenase  methanesulfonate
   Methanesulfonate + O2 + Flavin mononucleotide reduced → Formaldehyde + FMN + H+ + H2O + Sulfite  (cytosol)
   Genes: WP_085271817.1

3. FMN dependent monooxygenase  butanesulfonate
   O2 + Butanesulfonate + Flavin mononucleotide reduced → Butanal + FMN + H+ + H2O + Sulfite  (cytosol)
   Genes: WP_085271817.1

4. FMN dependent monooxygenase  hexanesulfonate
   O2 + Flavin mononucleotide reduced + Hexanesulfonate → FMN + H+ + H2O + Sulfite + Hexanal  (cytosol)
   Genes: WP_085271817.1

5. FMN dependent monooxygenase  taurine
   O2 + Taurine + Flavin mononucleotide reduced → FMN + H+ + H2O + Sulfite + Aminoacetaldehyde  (cytosol)
   Genes: WP_085271817.1

6. FMN dependent monooxygenase  sulfoacetate
   O2 + Flavin mononucleotide reduced + Sulfoacetate → FMN + Glyoxylate + H+ + H2O + Sulfite  (cytosol)
   Genes: WP_085271817.1

7. FMN dependent monooxygenase  isethionate
   O2 + Flavin mononucleotide reduced + Isethionate → FMN + Glycolaldehyde + H+ + H2O + Sulfite  (cytosol)
   Genes: WP_085271817.1

Subsystem: Phosphate and sulfur